Path2Models BMID000000141277: Phenylalanine, tyrosine and tryptophan biosynthesis
Organism: Culex quinquefasciatus
8 reactions and 4 genes.
The model assigns no subsystems; reactions are grouped by the KEGG pathway of their KEGG reaction, so a group may be only a fragment of its pathway. Arrows are two-way because the pipeline did not curate directions.

- 2-oxoglutarate + L-phenylalanine <-> keto-phenylpyruvate + L-glutamate in the intracellular. L-Phenylalanine:2-oxoglutarate aminotransferase (EC 2.6.1.1, 2.6.1.24, 2.6.1.42, 2.6.1.5, 2.6.1.57, 2.6.1.58, 2.6.1.60, 2.6.1.7, 2.6.1.9), encoded by CpipJ_CPIJ003774 or CpipJ_CPIJ006613 or CpipJ_CPIJ007651.
- 2-oxoglutarate + L-tyrosine zwitterion <-> 3-(4-hydroxyphenyl)pyruvate + L-glutamate in the intracellular. L-tyrosine:2-oxoglutarate aminotransferase (EC 2.6.1.1, 2.6.1.5, 2.6.1.57, 2.6.1.9), encoded by CpipJ_CPIJ003774 or CpipJ_CPIJ006613 or CpipJ_CPIJ007651.
- H(+) + H2O + dioxygen + L-tyrosine zwitterion <-> H(+) + NH4(+) + 3-(4-hydroxyphenyl)pyruvate + hydrogen peroxide in the intracellular. L-Tyrosine:oxygen oxidoreductase (deaminating) (EC 1.4.3.2), encoded by CpipJ_CPIJ003774 or CpipJ_CPIJ006613 or CpipJ_CPIJ007651.
- pyruvate + L-tyrosine zwitterion <-> 3-(4-hydroxyphenyl)pyruvate + L-alanine zwitterion in the intracellular. L-tyrosine:pyruvate aminotransferase (EC 2.6.1.58), encoded by CpipJ_CPIJ003774 or CpipJ_CPIJ006613 or CpipJ_CPIJ007651.
- pyruvate + L-phenylalanine <-> keto-phenylpyruvate + L-alanine zwitterion in the intracellular. L-phenylalanine:pyruvate aminotransferase (EC 2.6.1.58), encoded by CpipJ_CPIJ003774 or CpipJ_CPIJ006613 or CpipJ_CPIJ007651.
- H2O + NAD(+) + L-phenylalanine <-> H(+) + NADH(2-) + NH4(+) + keto-phenylpyruvate in the intracellular. L-phenylalanine:NAD+ oxidoreductase (deaminating) (EC 1.4.1.20, 1.4.1.9), encoded by CpipJ_CPIJ003774 or CpipJ_CPIJ006613 or CpipJ_CPIJ007651.
- H2O + dioxygen + L-phenylalanine <-> NH4(+) + keto-phenylpyruvate + hydrogen peroxide in the intracellular. L-Phenylalanine:oxygen oxidoreductase (deaminating) (EC 1.4.3.2), encoded by CpipJ_CPIJ003774 or CpipJ_CPIJ006613 or CpipJ_CPIJ007651.
- 5,6,7,8-tetrahydrobiopterin + dioxygen + L-phenylalanine <-> H2O + D-erythro-7,8-dihydrobiopterin + L-tyrosine zwitterion in the intracellular. L-Phenylalanine,tetrahydrobiopterin:oxygen oxidoreductase (4-hydroxylating) (EC 1.14.16.1), encoded by CpipJ_CPIJ002148.